One subsystem of EMBL GEMs Cellulophaga baltica 18, a genome-scale metabolic model of Cellulophaga baltica 18: 7 reactions and 7 genes.
The model file names no subsystems; reactions are grouped by the subsystem or pathway that their identifiers have in BiGG, VMH, KEGG or MetaCyc, so a group may be only a fragment of its pathway.

- Acetyl-CoA + Decanoyl CoA <=> 3-Oxododecanoyl-CoA + CoA in the cytosol. Acetyl CoA C acyltransferase  decanoyl CoA (EC 2.3.1.16), encoded by M666_RS18280 [WP_025614406_1].
- Acetyl-CoA + Dodecanoyl CoA n C120CoA <=> 3-Oxotetradecanoyl-CoA + CoA in the cytosol. Acetyl CoA C acyltransferase  dodecanoyl CoA, encoded by M666_RS18280 [WP_025614406_1].
- O2 + 2 2-Methylbutanoyl-CoA => 2 H2O + 2 Trans-2-Methylbut-2-enoyl-CoA in the cytosol. Acyl CoA dehydrogenase  2 methylbutnoyl CoA (EC 1.3.99.2), encoded by M666_RS18285 [WP_025614405_1] or M666_RS09140 [WP_029446959_1].
- NAD+ + Decanoyl CoA <=> Trans-Dec-2-enoyl-CoA + H+ + NADH in the cytosol. Acyl CoA dehydrogenase  decanoyl CoA (EC 1.1.1, 1.3.99.3), encoded by M666_RS01735 [WP_029445246_1].
- NAD+ + Dodecanoyl CoA n C120CoA <=> H+ + NADH + Trans Dodec 2 enoyl CoA in the cytosol. Acyl CoA dehydrogenase  dodecanoyl CoA, encoded by M666_RS01735 [WP_029445246_1].
- NAD+ + 3-Hydroxy-2-methylpropanoate => H+ + NADH + S Methylmalonate semialdehyde in the cytosol. 3 hydroxyacyl CoA dehydrogenase, encoded by M666_RS18275 [WP_029445719_1].
- Acetyl-CoA + 17 H+ + 6 Malonyl-CoA + 12 NADPH => 6 CO2 + 7 CoA + 5 H2O + 12 NADP+ + Tetradecanoate (n-C14:0) in the cytosol. B-ketoacyl synthetase (n-C14:0) (EC 2.3.1.41), encoded by M666_RS01565 [WP_024479249_1] and fabF [WP_029447650_1].

Subsystem: Lipids